Pathway: Vitamin B6 metabolism - Acetobacter senegalensis
KEGG pathway asz00750
Organism: Acetobacter senegalensis (Prokaryotes > Bacteria > Alphaproteobacteria > Acetobacter)
Derived from the reference map by orthology, which does not show that the pathway is active here.
Class: Metabolism > Metabolism of cofactors and vitamins

Pyridoxal phosphate biosynthesis, erythrose-4P => pyridoxal-P (module M00124, partly present):
(1) D-Erythrose 4-phosphate <=> 4-Phospho-D-erythronate. Reaction R01825. No gene is listed for this step.
(2) 4-Phospho-D-erythronate <=> 2-Oxo-3-hydroxy-4-phosphobutanoate. Reaction R04210. No gene is listed for this step.
(3) 2-Oxo-3-hydroxy-4-phosphobutanoate <=> O-Phospho-4-hydroxy-L-threonine. O-Phospho-4-hydroxy-L-threonine + 2-Oxoglutarate <=> 2-Oxo-3-hydroxy-4-phosphobutanoate + L-Glutamate (R05085, EC 2.6.1.52). Catalysed by phosphoserine aminotransferase: serC (ASN_1605).
(4) O-Phospho-4-hydroxy-L-threonine => 2-Amino-3-oxo-4-phosphonooxybutyrate. O-Phospho-4-hydroxy-L-threonine + NAD+ <=> 2-Amino-3-oxo-4-phosphonooxybutyrate + NADH + H+ (R05681, EC 1.1.1.262). Catalysed by 4-hydroxythreonine-4-phosphate dehydrogenase: pdxA (ASN_1255).
(5) 2-Amino-3-oxo-4-phosphonooxybutyrate => 3-Amino-2-oxopropyl phosphate. 2-Amino-3-oxo-4-phosphonooxybutyrate <=> 3-Amino-2-oxopropyl phosphate + CO2 (R07406, EC 1.1.1.262). Catalysed by 4-hydroxythreonine-4-phosphate dehydrogenase: pdxA.
(6) 3-Amino-2-oxopropyl phosphate => Pyridoxine phosphate. 3-Amino-2-oxopropyl phosphate + 1-Deoxy-D-xylulose 5-phosphate <=> Pyridoxine phosphate + Orthophosphate + 2 H2O (R05838, EC 2.6.99.2). Catalysed by pyridoxine 5-phosphate synthase: pdxJ (ASN_1256).
(7) Pyridoxine phosphate => Pyridoxal phosphate. Pyridoxine phosphate + Oxygen <=> Hydrogen peroxide + Pyridoxal phosphate (R00278, EC 1.4.3.5). Catalysed by pyridoxamine 5'-phosphate oxidase: pdxH (ASN_3709).

Further reactions:
- O-Phospho-4-hydroxy-L-threonine => 4-Hydroxy-L-threonine. O-Phospho-4-hydroxy-L-threonine + H2O <=> 4-Hydroxy-L-threonine + Orthophosphate (R05086, EC 4.2.3.1). Catalysed by threonine synthase: thrC (ASN_3050).
- Pyridoxine <=> Pyridoxal. Pyridoxine + Oxygen <=> Pyridoxal + Hydrogen peroxide (R01711, EC 1.4.3.5). Catalysed by pyridoxamine 5'-phosphate oxidase: pdxH.
- Pyridoxamine phosphate => Pyridoxal phosphate. Pyridoxamine phosphate + H2O + Oxygen <=> Pyridoxal phosphate + Ammonia + Hydrogen peroxide (R00277, EC 1.4.3.5). Catalysed by pyridoxamine 5'-phosphate oxidase: pdxH.
- Pyridoxamine <=> Pyridoxal. Pyridoxamine + H2O + Oxygen <=> Pyridoxal + Ammonia + Hydrogen peroxide (R01710, EC 1.4.3.5). Catalysed by pyridoxamine 5'-phosphate oxidase: pdxH.
